Tryptophan metabolism - Lysobacter gummosus
KEGG pathway lgu00380
Organism: Lysobacter gummosus (Prokaryotes > Bacteria > other Gammaproteobacteria > Lysobacter)
Derived from the reference map by orthology, which does not show that the pathway is active here.
Class: Metabolism > Amino acid metabolism

Tryptophan metabolism, tryptophan => kynurenine => 2-aminomuconate (module M00038, partly present)
Step 1: L-Tryptophan => L-Formylkynurenine. L-Tryptophan + Oxygen <=> L-Formylkynurenine (R00678, EC 1.13.11.11). Catalysed by tryptophan 2,3-dioxygenase: kynA (LG3211_4245).
Step 2: L-Formylkynurenine => L-Kynurenine. Reaction R01959. No gene is listed for this step.
Step 3: L-Kynurenine => 3-Hydroxy-L-kynurenine. L-Kynurenine + Oxygen + NADPH + H+ <=> 3-Hydroxy-L-kynurenine + NADP+ + H2O (R01960, EC 1.14.13.9). Catalysed by kynurenine 3-monooxygenase: kmo (LG3211_2673), LG3211_4388.
Step 4: 3-Hydroxy-L-kynurenine => 3-Hydroxyanthranilate. 3-Hydroxy-L-kynurenine + H2O <=> 3-Hydroxyanthranilate + L-Alanine (R02668, EC 3.7.1.3). Catalysed by kynureninase: kynU (LG3211_2671).
Step 5: 3-Hydroxyanthranilate => 2-Amino-3-carboxymuconate semialdehyde. 3-Hydroxyanthranilate + Oxygen <=> 2-Amino-3-carboxymuconate semialdehyde (R02665, EC 1.13.11.6). Catalysed by 3-hydroxyanthranilate 3,4-dioxygenase: nbaC (LG3211_2669).
Step 6: 2-Amino-3-carboxymuconate semialdehyde => 2-Aminomuconate semialdehyde. 2-Amino-3-carboxymuconate semialdehyde <=> 2-Aminomuconate semialdehyde + CO2 (R04323, EC 4.1.1.45). Catalysed by aminocarboxymuconate-semialdehyde decarboxylase: acmsd (LG3211_2670).
Step 7: 2-Aminomuconate semialdehyde => 2-Aminomuconate. 2-Aminomuconate semialdehyde + NAD+ + H2O <=> 2-Aminomuconate + H+ + NADH (R03889, EC 1.2.1.32). Catalysed by aminomuconate-semialdehyde/2-hydroxymuconate-6-semialdehyde dehydrogenase: aldh8a1 (LG3211_2666).

Further reactions
- 3-Hydroxyanthranilate => Cinnavalininate. 2 3-Hydroxyanthranilate + 4 Oxygen <=> Cinnavalininate + 2 Superoxide + 2 Hydrogen peroxide + 2 H+ (R02670, EC 1.11.1.21, 1.11.1.6). Catalysed by catalase: LG3211_0120, katB (LG3211_4139); catalase-peroxidase: katG (LG3211_3221).
- (Indol-3-yl)acetamide => Indole-3-acetate. (Indol-3-yl)acetamide + H2O <=> Indole-3-acetate + Ammonia (R03096, EC 3.5.1.4). Catalysed by amidase: LG3211_1915, pam (LG3211_3733).
- L-Formylkynurenine => Formylanthranilate. L-Formylkynurenine + H2O <=> Formylanthranilate + L-Alanine (R03936, EC 3.7.1.3). Catalysed by kynureninase: kynU.
- L-Kynurenine => Anthranilate. L-Kynurenine + H2O <=> Anthranilate + L-Alanine (R00987, EC 3.7.1.3). Catalysed by kynureninase: kynU.
- 2-Oxoadipate => Glutaryl-CoA. 2-Oxoadipate + CoA + NAD+ <=> Glutaryl-CoA + CO2 + NADH + H+ (R01933, EC 1.2.1.-). Catalysed by dihydrolipoyl dehydrogenase: lpdA (LG3211_0708), lpdA (LG3211_2723); 2-oxoglutarate dehydrogenase E2 component (dihydrolipoamide succinyltransferase): sucB (LG3211_2722).
- Glutaryl-CoA => Crotonoyl-CoA. Glutaryl-CoA + Electron-transferring flavoprotein <=> Crotonoyl-CoA + Reduced electron-transferring flavoprotein + CO2 (R02488, EC 1.3.8.6). Catalysed by glutaryl-CoA dehydrogenase: fadE7 (LG3211_3061).
- Crotonoyl-CoA => (S)-3-Hydroxybutanoyl-CoA. (S)-3-Hydroxybutanoyl-CoA <=> Crotonoyl-CoA + H2O (R03026, EC 4.2.1.17). Catalysed by 3-hydroxyacyl-CoA dehydrogenase / enoyl-CoA hydratase / 3-hydroxybutyryl-CoA epimerase: LG3211_1745.
- (S)-3-Hydroxybutanoyl-CoA => Acetoacetyl-CoA. (S)-3-Hydroxybutanoyl-CoA + NAD+ <=> Acetoacetyl-CoA + NADH + H+ (R01975, EC 1.1.1.35). Catalysed by 3-hydroxyacyl-CoA dehydrogenase / enoyl-CoA hydratase / 3-hydroxybutyryl-CoA epimerase: LG3211_1745.
- Acetoacetyl-CoA => Acetyl-CoA. 2 Acetyl-CoA <=> CoA + Acetoacetyl-CoA (R00238, EC 2.3.1.9). Catalysed by acetyl-CoA C-acetyltransferase: LG3211_0328, LG3211_2036.
- 2-Aminomuconate => gamma-Oxalocrotonate. 2-Aminomuconate + H2O <=> gamma-Oxalocrotonate + Ammonia (R03887, EC 3.5.99.5). Catalysed by 2-aminomuconate deaminase: amnD (LG3211_2668).
